Gluconeogenesis in Halococcus saccharolyticus DSM 5350

Class: Carbohydrate biosynthesis. Proteins placed by automatic annotation (unreviewed entries).

Member: pyruvate, water dikinase (EC 2.7.9.2). Genes: C449_03811 (M0MM41)
  pyruvate + ATP + H2O = phosphoenolpyruvate + AMP + phosphate + 2 H(+) [RHEA:11364]
Member: glucose-6-phosphate isomerase (EC 5.3.1.9). Genes: pgi (C449_14172, M0MBK9)
  alpha-D-glucose 6-phosphate = beta-D-fructose 6-phosphate [RHEA:11816]
Member: triose-phosphate isomerase (EC 5.3.1.1). Genes: tpiA (C449_02507, M0MN19)
  D-glyceraldehyde 3-phosphate = dihydroxyacetone phosphate [RHEA:18585]
